Gut microbiome atlas model msp_1891: Folate biosynthesis
Organism: unclassified Blautia (metagenomic species pangenome msp_1891)
6 reactions.
The model file names no subsystems; reactions are grouped by the subsystem or pathway that their identifiers have in BiGG, VMH, KEGG or MetaCyc, so a group may be only a fragment of its pathway.

reaction | equation | compartment | EC | gene rule | PMID
GTP 7,8-8,9-dihydrolase | H2O + GTP -> Formamidopyrimidine nucleoside triphosphate | cytosol | 3.5.4.16 | - | -
Formamidopyrimidine nucleoside triphosphate 7,8-8,9-dihydrolase | H2O + Formamidopyrimidine nucleoside triphosphate <-> Formate + H+ + 2,5-Diaminopyrimidine nucleoside triphosphate | cytosol | 3.5.4.16 | - | -
GTP 7,8-8,9-dihydrolase | 2,5-Diaminopyrimidine nucleoside triphosphate <-> 2,5-Diamino-6-(5'-triphosphoryl-3',4'-trihydroxy-2'-oxopentyl)- amino-4-oxopyrimidine | cytosol | 3.5.4.16, 6.-.-.- | - | -
2-Amino-4-hydroxy-6-(erythro-1,2,3-trihydroxypropyl) | 2,5-Diamino-6-(5'-triphosphoryl-3',4'-trihydroxy-2'-oxopentyl)- amino-4-oxopyrimidine -> H2O + 7,8-Dihydroneopterin 3'-triphosphate | cytosol | 3.5.4.16 | - | -
Tetrahydrofolate:L-glutamate gamma-ligase (ADP-forming) | ATP + L-Glutamate + Tetrahydrofolate -> ADP + Phosphate + H+ + THF-L-glutamate | cytosol | 6.3.2.17 | - | -
7,8-dihydropteroate:L-glutamate ligase (ADP-forming) | ATP + L-Glutamate + Dihydropteroate -> ADP + Phosphate + H+ + Dihydrofolate | cytosol | 6.3.2.12, 6.3.2.17 | - | -